# Chromatin organisation > nucleosome remodeling > CHD chromatin remodeling activities

Organism: Manihot esculenta
Source: MapMan bin assignment (MapMan store resource 540)

Chromatin organisation > nucleosome remodeling > CHD chromatin remodeling activities > CHD1-type chromatin remodeling factor (CHR5) (2):
LOC110600562, LOC110609570

Chromatin organisation > nucleosome remodeling > CHD chromatin remodeling activities > CHD3-type chromatin remodeling factor (PKL/PKR) (3):
LOC110603321 LOC110603595 LOC110611943

Identifier: 12.4.7
Parent bin: Chromatin organisation > nucleosome remodeling
Child terms with annotated genes: Chromatin organisation > nucleosome remodeling > CHD chromatin remodeling activities > CHD1-type chromatin remodeling factor (CHR5) (2); Chromatin organisation > nucleosome remodeling > CHD chromatin remodeling activities > CHD3-type chromatin remodeling factor (PKL/PKR) (3)
